MapMan bin: Redox homeostasis > glutathione-based redox regulation > glutathione biosynthesis > gamma-glutamyl:cysteine ligase
Species: Brassica napus
Database: MapMan bin assignment (PLAZA 5.0)
Identifier: 10.3.1.1
Parent bin: Redox homeostasis > glutathione-based redox regulation > glutathione biosynthesis

Genes assigned to this bin (7):
A01p14400, A03p54020, A03p54030, C01p17720, C03p84590, C07p52420, C07p52450
